very long chain fatty acid biosynthesis II

Organism: Zea mays CML277
Source: MaizeGDB_E2P2_CML277 E2P2 pathway table (computationally predicted pathway/genome database)

Identifier: PWY-7036
Synonyms: cerotate biosynthesis; hexacosanoate biosynthesis
Pathway class: Fatty Acid Biosynthesis
Linked pathways: stearoyl-CoA -> stearate biosynthesis; cerotoyl-CoA -> sphingolipid biosynthesis (yeast)
Evidence in the reference record: computational

Summary (from the reference record of this pathway):
General Background Fatty acids are carboxylic acids with a long unbranched aliphatic tail. Even though fatty acids derived from natural fats and oils are usually at least 8 carbon atoms long, carboxylic acids as short as n-butanoate (4 carbon atoms) are considered to be fatty acids. Fatty acids are often classified into four groups by their lengths: Short-chain fatty acids (SCFA) are fatty acids with aliphatic tails of fewer than six carbons. Medium-chain fatty acids (MCFA) are fatty acids with aliphatic tails of 6-12 carbons. Long-chain fatty acids (LCFA) are fatty acids with aliphatic tails of 13-21 carbons. Very-long-chain fatty acids (VLCFA) are fatty acids with aliphatic tails of 22 carbons or longer. Very-long-chain fatty acids are components of eukaryotic cells and are involved in many different physiological functions in different organisms. They are abundant in some tissues, for example as constituents of myelin in the brain or of storage triacylglycerols in plant seeds, and are components of plant cuticular waxes [PMID 14581464] (see cuticular wax biosynthesis), of sphingolipids [PMID 16730802], and of the lipid barrier of the skin. They are also involved in the pathways for protein trafficking and for the synthesis of the glycosylphostphatidylinositol (GPI) lipid anchor [PMID 16980694]. About This Pathway VLCFAs are synthesized in eukaryotes in the endoplasmic reticulum (ER) by a membrane-bound enzyme complex known as the elongase [PMID 10907783]. This complex catalyzes the sequential additions of C2 moieties from malonyl-CoA to preformed C18 acyl groups derived from the de novo fatty acid biosynthesis pathway. Each elongation cycle is composed of 4 reactions: condensation of a long-chain acyl-CoA and malonyl-CoA to form a 3-oxoacyl-CoA, reduction to a 3-hydroxyacyl-CoA, dehydration to a trans-2-enoyl-CoA, and a final reduction to yield a chain-elongated fatty acyl-CoA [PMID 16950653, 16564093]. While the reactions catalyzed by the elongase are similar to those of de novo fatty acid biosynthesis (see palmitate biosynthesis I (animals) and palmitate biosynthesis II (bacteria and plants)), there are several differences between the elongase complex and the fatty acid synthase (FAS) complex. In animals and yeast all of the functions of FAS are present in either one (mammals) or two (yeast) large multidomain subunits (see human fatty acid synthase and yeast fatty acid synthase). The elongase, on the other hand, is composed of four enzymes that catalyze independent reactions, similarly to the bacterial/plants FAS systems. In addition, the elongase always utilizes malonyl-CoA as the C2 donor unit, while FAS uses either malonyl-CoA (in yeast and animals) or amlonyl-[acp] in bacteria and plants. The elongase accepts long-chain fatty acids [usually palmitate(C16) or stearate (C18)] made by the cytosolic fatty acid synthase complex, and produces arachidate (C20), behenate (C22), lignocerate (C24), cerotate (26) or even longer acids. The four enzymes that form the elongase complex are very-long-chain 3-oxoacyl-CoA synthase or condensing enzyme [PMID 11341960], very-long-chain 3-oxoacyl-CoA reductase, very-long-chain 3-hydroxyacyl-CoA dehydratase and very-long-chain enoyl-CoA reductase. While only one enzyme catalyzes each of the last three reactions of the cycle (respectively), the first step (the condensation of the 2 carbons from malonyl-CoA to the nascent acyl-CoA) is catalyzed by several different enzymes, each of which has a different preference for its substrates (for example, in yeast both the ELO2 and ELO3 genes encode condensing enzymes that participate in the elongase complex). These enzymes, which are also the rate-limiting step in the cycle, thus determine the length of the final acyl-CoA produced by the complex they participate in [PMID 11113186].

Reaction steps:
1. stearoyl-CoA + malonyl-CoA + H+ => 3-oxoicosanoyl-CoA + CO2 + coenzyme A (EC 2.3.1.199; RXN-13294)
   enzyme: very-long-chain 3-oxoacyl-CoA synthase, encoded by Zm00024ab005050, Zm00024ab006500, Zm00024ab009470, Zm00024ab011090, Zm00024ab018950, Zm00024ab026940, Zm00024ab035250, Zm00024ab046790, Zm00024ab048750, Zm00024ab055110, Zm00024ab057740, Zm00024ab071990, Zm00024ab098280, Zm00024ab119730, Zm00024ab136280, Zm00024ab165680, Zm00024ab165690, Zm00024ab170590, Zm00024ab181940, Zm00024ab186270, Zm00024ab193430, Zm00024ab226310, Zm00024ab244970, Zm00024ab257740, Zm00024ab263150, Zm00024ab286020, Zm00024ab301690, Zm00024ab302030, Zm00024ab312490, Zm00024ab317140, Zm00024ab325500, Zm00024ab349170, Zm00024ab351060, Zm00024ab360490, Zm00024ab388210, Zm00024ab394020, Zm00024ab400430, Zm00024ab407200, Zm00024ab408460, Zm00024ab410410, Zm00024ab410420, Zm00024ab423380
2. 3-oxoicosanoyl-CoA + NADPH + H+ => (3R)-3-hydroxy-arachidoyl-CoA + NADP+ (EC 1.1.1.330; RXN-13298)
   enzyme: very-long-chain 3-oxoacyl-CoA reductase, encoded by Zm00024ab001190, Zm00024ab017590, Zm00024ab023070, Zm00024ab053370, Zm00024ab122160, Zm00024ab126100, Zm00024ab187150, Zm00024ab204540, Zm00024ab250260, Zm00024ab313810, Zm00024ab386680, Zm00024ab389400, Zm00024ab400010, Zm00024ab417010, Zm00024ab430420
3. (3R)-3-hydroxy-arachidoyl-CoA => trans-arachido-2-enoyl-CoA + H2O (EC 4.2.1.134; RXN-13302)
   enzyme: very-long-chain (3R)-3-hydroxyacyl-CoA dehydratase, encoded by Zm00024ab065160, Zm00024ab126190, Zm00024ab342980, Zm00024ab342990
4. trans-arachido-2-enoyl-CoA + NADPH + H+ => arachidoyl-CoA + NADP+ (EC 1.3.1.93; RXN-13306)
   enzyme: very-long-chain enoyl-CoA reductase, encoded by Zm00024ab342970
5. arachidoyl-CoA + malonyl-CoA + H+ => 3-oxo-behenoyl-CoA + CO2 + coenzyme A (EC 2.3.1.199; RXN-13295)
   no enzyme is linked to this step in the database
6. 3-oxo-behenoyl-CoA + NADPH + H+ => (3R)-3-hydroxy-behenoyl-CoA + NADP+ (EC 1.1.1.330; RXN-13299)
   no enzyme is linked to this step in the database
7. (3R)-3-hydroxy-behenoyl-CoA => trans-docos-2-enoyl-CoA + H2O (EC 4.2.1.134; RXN-13303)
   no enzyme is linked to this step in the database
8. trans-docos-2-enoyl-CoA + NADPH + H+ => docosanoyl-CoA + NADP+ (EC 1.3.1.93; RXN-13307)
   no enzyme is linked to this step in the database
9. docosanoyl-CoA + malonyl-CoA + H+ => 3-oxo-lignoceroyl-CoA + CO2 + coenzyme A (EC 2.3.1.199; RXN-13297)
   no enzyme is linked to this step in the database
10. 3-oxo-lignoceroyl-CoA + NADPH + H+ => (3R)-3-hydroxy-lignoceroyl-CoA + NADP+ (EC 1.1.1.330; RXN-13300)
   no enzyme is linked to this step in the database
11. (3R)-3-hydroxy-lignoceroyl-CoA => trans-lignocer-2-enoyl-CoA + H2O (EC 4.2.1.134; RXN-13304)
   no enzyme is linked to this step in the database
12. trans-lignocer-2-enoyl-CoA + NADPH + H+ => lignoceroyl-CoA + NADP+ (EC 1.3.1.93; RXN-13308)
   no enzyme is linked to this step in the database
13. lignoceroyl-CoA + malonyl-CoA + H+ => 3-oxo-cerotoyl-CoA + CO2 + coenzyme A (EC 2.3.1.199; RXN-13296)
   no enzyme is linked to this step in the database
14. 3-oxo-cerotoyl-CoA + NADPH + H+ => (3R)-3-hydroxy-cerotoyl-CoA + NADP+ (EC 1.1.1.330; RXN-13301)
   no enzyme is linked to this step in the database
15. (3R)-3-hydroxy-cerotoyl-CoA => trans-cerot-2-enoyl-CoA + H2O (EC 4.2.1.134; RXN-13305)
   no enzyme is linked to this step in the database
16. trans-cerot-2-enoyl-CoA + NADPH + H+ => cerotoyl-CoA + NADP+ (EC 1.3.1.93; RXN-13309)
   no enzyme is linked to this step in the database

Genes (62): Zm00024ab005050, Zm00024ab006500, Zm00024ab009470, Zm00024ab011090, Zm00024ab018950, Zm00024ab026940, Zm00024ab035250, Zm00024ab046790, Zm00024ab048750, Zm00024ab055110, Zm00024ab057740, Zm00024ab071990, Zm00024ab098280, Zm00024ab119730, Zm00024ab136280, Zm00024ab165680, Zm00024ab165690, Zm00024ab170590, Zm00024ab181940, Zm00024ab186270, Zm00024ab193430, Zm00024ab226310, Zm00024ab244970, Zm00024ab257740, Zm00024ab263150, Zm00024ab286020, Zm00024ab301690, Zm00024ab302030, Zm00024ab312490, Zm00024ab317140, Zm00024ab325500, Zm00024ab349170, Zm00024ab351060, Zm00024ab360490, Zm00024ab388210, Zm00024ab394020, Zm00024ab400430, Zm00024ab407200, Zm00024ab408460, Zm00024ab410410, Zm00024ab410420, Zm00024ab423380, Zm00024ab001190, Zm00024ab017590, Zm00024ab023070, Zm00024ab053370, Zm00024ab122160, Zm00024ab126100, Zm00024ab187150, Zm00024ab204540, Zm00024ab250260, Zm00024ab313810, Zm00024ab386680, Zm00024ab389400, Zm00024ab400010, Zm00024ab417010, Zm00024ab430420, Zm00024ab065160, Zm00024ab126190, Zm00024ab342980, Zm00024ab342990, Zm00024ab342970
